Pathway: Glycosaminoglycan degradation - Frankliniella occidentalis (western flower thrips)
KEGG pathway foc00531
Organism: Frankliniella occidentalis (western flower thrips) (Eukaryotes > Animals > Insects > other Insecta)
Projected from a reference pathway through KEGG orthologs, so not all of it need apply to this organism.
Class: Metabolism > Glycan biosynthesis and metabolism

## Heparan sulfate degradation (module M00078, complete in this genome)
1) Heparan sulfate <=> (GlcA)2 (GlcN)1 (GlcNAc)1 (LIdoA)1 (S)4. Heparan sulfate + H2O <=> Heparan sulfate + G13034 (R07811, EC 3.2.1.166). Catalysed by heparanase: 113208080.
2) (GlcA)2 (GlcN)1 (GlcNAc)1 (LIdoA)1 (S)4 => (GlcA)2 (GlcN)1 (GlcNAc)1 (LIdoA)1 (S)3. G13034 + H2O <=> G13035 + Sulfate (R07812, EC 3.1.6.13). Catalysed by iduronate 2-sulfatase: Ids (113209995).
3) (GlcA)2 (GlcN)1 (GlcNAc)1 (LIdoA)1 (S)3 => (GlcA)2 (GlcN)1 (GlcNAc)1 (S)3. G13035 + H2O <=> G13036 + L-Iduronic acid (R07813, EC 3.2.1.76). Catalysed by L-iduronidase: 113213394.
4) (GlcA)2 (GlcN)1 (GlcNAc)1 (S)3 => (GlcA)2 (GlcN)1 (GlcNAc)1 (S)2. G13036 + H2O <=> G13037 + Sulfate (R07814, EC 3.10.1.1). Catalysed by N-sulfoglucosamine sulfohydrolase: Sgsh (113209166).
5) (GlcA)2 (GlcN)1 (GlcNAc)1 (S)2 => (GlcA)2 (GlcNAc)2 (S)2. Reaction R07815. No gene is listed for this step.
6) (GlcA)2 (GlcNAc)2 (S)2 => (GlcA)2 (GlcNAc)1 (S)2. G13038 + H2O <=> G13039 + N-Acetyl-D-glucosamine (R07816, EC 3.2.1.50). Catalysed by alpha-N-acetylglucosaminidase: 113203440.
7) (GlcA)2 (GlcNAc)1 (S)2 => (GlcA)2 (GlcNAc)1 (S)1. Reaction R07817. No gene is listed for this step.
8) (GlcA)2 (GlcNAc)1 (S)1 => (GlcA)1 (GlcNAc)1 (S)1. G13040 + H2O <=> G09660 + D-Glucuronate (R07818, EC 3.2.1.31). Catalysed by beta-glucuronidase: 113206663, 113210991.
9) (GlcA)1 (GlcNAc)1 (S)1 => (GlcA)1 (GlcNAc)1. G09660 + H2O <=> G02632 + Sulfate (R07819, EC 3.1.6.14). Catalysed by N-acetylglucosamine-6-sulfatase: 113207058.

## Keratan sulfate degradation (module M00079, partly present)
1) Keratan sulfate => (Gal)2 (GlcNAc)2 (S)3. Reaction R07805. No gene is listed for this step.
2) (Gal)2 (GlcNAc)2 (S)3 => (Gal)2 (GlcNAc)2 (S)2. Reaction R07806. No gene is listed for this step.
3) (Gal)2 (GlcNAc)2 (S)2 => (Gal)1 (GlcNAc)2 (S)2. G01977 + H2O <=> G13073 + D-Galactose (R07807, EC 3.2.1.23). Catalysed by beta-galactosidase: 113205150.
4) (Gal)1 (GlcNAc)2 (S)2 => (Gal)1 (GlcNAc)2 (S)1. G13073 + H2O <=> G13074 + Sulfate (R07808, EC 3.1.6.14). Catalysed by N-acetylglucosamine-6-sulfatase: 113207058.
5) (Gal)1 (GlcNAc)2 (S)1 => (Gal)1 (GlcNAc)1 (S)1. G13074 + H2O <=> G01391 + N-Acetyl-D-glucosamine (R07809, EC 3.2.1.52). Catalysed by hexosaminidase: Hexo1 (113205211), 113207947.
- Alternative to steps 4-5: (Gal)1 (GlcNAc)2 (S)2 => (Gal)1 (GlcNAc)1 (S)1. G13073 + H2O <=> G01391 + N-Acetyl-D-glucosamine 6-sulfate (R07810, EC 3.2.1.52). Catalysed by hexosaminidase: Hexo1, 113207947.

## Dermatan sulfate degradation (module M00076, partly present)
1) Dermatan sulfate => (GalNAc)2 (GlcA)1 (LIdoA)1 (S)3. Reaction R07820. No gene is listed for this step.
2) (GalNAc)2 (GlcA)1 (LIdoA)1 (S)3 => (GalNAc)2 (GlcA)1 (LIdoA)1 (S)2. G13041 + H2O <=> G13042 + Sulfate (R07821, EC 3.1.6.13). Catalysed by iduronate 2-sulfatase: Ids.
3) (GalNAc)2 (GlcA)1 (LIdoA)1 (S)2 => (GalNAc)2 (GlcA)1 (S)2. G13042 + H2O <=> G12336 + L-Iduronic acid (R07822, EC 3.2.1.76). Catalysed by L-iduronidase: 113213394.
4) (GalNAc)2 (GlcA)1 (S)2 => (GalNAc)2 (GlcA)1 (S)1. Reaction R07823. No gene is listed for this step.
5) (GalNAc)2 (GlcA)1 (S)1 => DWA-2. G13043 + H2O <=> DWA-2 + N-Acetylgalactosamine (R07824, EC 3.2.1.35). Catalysed by hyaluronoglucosaminidase: 113205517.

## Further reactions
- (GalNAc)2 (GlcA)1 (S)2 => DWA-2. G12336 + H2O <=> DWA-2 + N-Acetylgalactosamine 4-sulfate (R07825, EC 3.2.1.35). Catalysed by hyaluronoglucosaminidase: 113205517.
- Hyaluronic acid => (GlcA)2 (GlcNAc)2. Hyaluronic acid + H2O <=> Hyaluronic acid + G00526 (R10905, EC 3.2.1.35). Catalysed by hyaluronoglucosaminidase: 113205517.
- (GlcA)2 (GlcNAc)2 => (GlcA)1 (GlcNAc)2. G00526 + H2O <=> G00711 + D-Glucuronate (R10830, EC 3.2.1.31). Catalysed by beta-glucuronidase: 113206663, 113210991.

## Modules complete in this genome
- Heparan sulfate degradation (M00078)
